Organism: Flavobacterium lacus. Proteins placed by automatic annotation (unreviewed entries).

Sub-pathway: 2-amino-4-hydroxy-6-hydroxymethyl-7,8-dihydropteridine diphosphate from 7,8-dihydroneopterin triphosphate
Step 3 of 4: dihydroneopterin aldolase (EC 4.1.2.25). Genes: B0I10_10393 (A0A328WU38)
  7,8-dihydroneopterin = 6-hydroxymethyl-7,8-dihydropterin + glycolaldehyde [RHEA:10540]

Sub-pathway: 7,8-dihydrofolate from 2-amino-4-hydroxy-6-hydroxymethyl-7,8-dihydropteridine diphosphate and 4-aminobenzoate
Step 1 of 2: dihydropteroate synthase (EC 2.5.1.15). Genes: B0I10_10482 (A0A328WV03)
  (7,8-dihydropterin-6-yl)methyl diphosphate + 4-aminobenzoate = 7,8-dihydropteroate + diphosphate [RHEA:19949]

Sub-pathway: 5,6,7,8-tetrahydrofolate from 7,8-dihydrofolate
Step 1 of 1: dihydrofolate reductase (EC 1.5.1.3). Genes: B0I10_10250 (A0A328WYA3)
  (6S)-5,6,7,8-tetrahydrofolate + NADP(+) = 7,8-dihydrofolate + NADPH + H(+) [RHEA:15009]

Not placed at a step:
Other members. Genes: B0I10_10726 (A0A328WTI1)

Pathway: tetrahydrofolate biosynthesis (cofactor biosynthesis) in Flavobacterium lacus.
